CMP-3-deoxy-D-manno-octulosonate biosynthesis in Hansschlegelia beijingensis

Class: Nucleotide-sugar biosynthesis. Proteins placed by automatic annotation (unreviewed entries).

Sub-pathway: CMP-3-deoxy-D-manno-octulosonate from 3-deoxy-D-manno-octulosonate and CTP
Step 1 of 1: 3-deoxy-manno-octulosonate cytidylyltransferase (EC 2.7.7.38). Genes: kdsB (GGR24_001357, A0A7W6CX14), kdsB (GGR24_001716, A0A7W6CZD0)
  3-deoxy-alpha-D-manno-oct-2-ulosonate + CTP = CMP-3-deoxy-beta-D-manno-octulosonate + diphosphate [RHEA:23448]
